Organism: Streptomyces morookaense. Proteins placed by automatic annotation (unreviewed entries).

Sub-pathway: iminoaspartate from L-aspartate (oxidase route)
Step 1 of 1: L-aspartate oxidase (EC 1.4.3.16); nicotinate-nucleotide diphosphorylase (carboxylating) (EC 2.4.2.19). Genes: HG542_20965 (A0A7Y7B6Y9)
  L-aspartate + O2 = iminosuccinate + H2O2 [RHEA:25876]
  nicotinate beta-D-ribonucleotide + CO2 + diphosphate = quinolinate + 5-phospho-alpha-D-ribose 1-diphosphate + 2 H(+) [RHEA:12733]

Sub-pathway: nicotinate D-ribonucleotide from nicotinate
Step 1 of 1: nicotinate phosphoribosyltransferase (EC 6.3.4.21). Genes: HG542_08650 (A0A7Y7B2E3), HG542_27730 (A0A7Y7E9T0)
  5-phospho-alpha-D-ribose 1-diphosphate + nicotinate + ATP + H2O = nicotinate beta-D-ribonucleotide + ADP + phosphate + diphosphate [RHEA:36163]

Sub-pathway: deamido-NAD(+) from nicotinate D-ribonucleotide
Step 1 of 1: nicotinate-nucleotide adenylyltransferase (EC 2.7.7.18). Genes: nadD (HG542_32815, A0A7Y7BBZ9)
  nicotinate beta-D-ribonucleotide + ATP + H(+) = deamido-NAD(+) + diphosphate [RHEA:22860]

Sub-pathway: NAD(+) from deamido-NAD(+) (L-Gln route)
Step 1 of 1: NAD(+) synthase (glutamine-hydrolyzing) (EC 6.3.5.1). Genes: nadE (HG542_12635, A0A7Y7E709)
  deamido-NAD(+) + L-glutamine + ATP + H2O = L-glutamate + AMP + diphosphate + NAD(+) + H(+) [RHEA:24384]

Sub-pathway: quinolinate from L-kynurenine
Step 2 of 3: kynureninase (EC 3.7.1.3). Genes: kynU (HG542_04500, A0A7Y7B0Q8)
  L-kynurenine + H2O = anthranilate + L-alanine + H(+) [RHEA:16813]
  3-hydroxy-L-kynurenine + H2O = 3-hydroxyanthranilate + L-alanine + H(+) [RHEA:25143]

Sub-pathway: quinolinate from iminoaspartate
Step 1 of 1: quinolinate synthase (EC 2.5.1.72). Genes: nadA (HG542_18620, A0A7Y7E851)
  iminosuccinate + dihydroxyacetone phosphate = quinolinate + phosphate + 2 H2O + H(+) [RHEA:25888]

Pathway: NAD(+) biosynthesis (cofactor biosynthesis) in Streptomyces morookaense.
